L-threonine degradation via oxydo-reductase pathway in Pandoraea oxalativorans

Class: Amino-acid degradation. Proteins placed by automatic annotation (unreviewed entries).

Sub-pathway: glycine from L-threonine
Step 2 of 2: glycine C-acetyltransferase (EC 2.3.1.29). Genes: kbl (MB84_00955, A0A0E3U8U0)
  glycine + acetyl-CoA = (2S)-2-amino-3-oxobutanoate + CoA [RHEA:20736]
